# Valine, leucine and isoleucine degradation - Aquabacter sp. L1I39
KEGG pathway aqi00280
Organism: Aquabacter sp. L1I39 (Prokaryotes > Bacteria > Alphaproteobacteria > Aquabacter)
Projected from a reference pathway through KEGG orthologs, so not all of it need apply to this organism.
Class: Metabolism > Amino acid metabolism

Propanoyl-CoA metabolism, propanoyl-CoA => succinyl-CoA (module M00741, complete in this genome):
Step 1: Propanoyl-CoA => (S)-Methylmalonyl-CoA. ATP + Propanoyl-CoA + HCO3- <=> ADP + Orthophosphate + (S)-Methylmalonyl-CoA (R01859, EC 6.4.1.3). Catalysed by propionyl-CoA carboxylase alpha subunit: J5J86_09505; propionyl-CoA carboxylase beta subunit: J5J86_09500; acetyl-CoA/propionyl-CoA carboxylase carboxyl transferase subunit: J5J86_01570.
Step 2: (S)-Methylmalonyl-CoA <=> (R)-Methylmalonyl-CoA. (R)-Methylmalonyl-CoA <=> (S)-Methylmalonyl-CoA (R02765, EC 5.1.99.1). Catalysed by methylmalonyl-CoA/ethylmalonyl-CoA epimerase: mce (J5J86_23395).
Step 3: (R)-Methylmalonyl-CoA <=> Succinyl-CoA (R00833, EC 5.4.99.2). Catalysed by methylmalonyl-CoA mutase: J5J86_09515, scpA (J5J86_09520).

Leucine degradation, leucine => acetoacetate + acetyl-CoA (module M00036, partly present):
Step 1: L-Leucine <=> 4-Methyl-2-oxopentanoate. L-Leucine + 2-Oxoglutarate <=> 4-Methyl-2-oxopentanoate + L-Glutamate (R01090, EC 2.6.1.42). Catalysed by branched-chain amino acid aminotransferase: J5J86_16020, J5J86_17375.
Step 2: 4-Methyl-2-oxopentanoate + Enzyme N6-(lipoyl)lysine => [Dihydrolipoyllysine-residue (2-methylpropanoyl)transferase] S-(3-methylbutanoyl)dihydrolipoyllysine. Reaction R07601 then R07602. No gene is listed for this step.
Step 3: [Dihydrolipoyllysine-residue (2-methylpropanoyl)transferase] S-(3-methylbutanoyl)dihydrolipoyllysine => 3-Methylbutanoyl-CoA + Enzyme N6-(dihydrolipoyl)lysine. Reaction R04097. No gene is listed for this step.
Step 4: Enzyme N6-(dihydrolipoyl)lysine => Enzyme N6-(lipoyl)lysine. Enzyme N6-(dihydrolipoyl)lysine + NAD+ <=> Enzyme N6-(lipoyl)lysine + NADH + H+ (R07618, EC 1.8.1.4). Catalysed by dihydrolipoyl dehydrogenase: J5J86_11385, lpdA (J5J86_15895).
Step 5: From the product of step 3: 3-Methylbutanoyl-CoA => 3-Methylcrotonyl-CoA. 3-Methylbutanoyl-CoA + FAD <=> 3-Methylcrotonyl-CoA + FADH2 (R04095, EC 1.3.8.4, 1.3.8.7). Catalysed by acyl-CoA dehydrogenase: J5J86_01055, J5J86_04910, J5J86_10620, J5J86_20845; isovaleryl-CoA dehydrogenase: J5J86_01175, J5J86_17610.
Step 6: 3-Methylcrotonyl-CoA => 3-Methylglutaconyl-CoA. ATP + 3-Methylcrotonyl-CoA + HCO3- <=> ADP + Orthophosphate + 3-Methylglutaconyl-CoA (R04138, EC 6.4.1.4). Catalysed by 3-methylcrotonyl-CoA carboxylase alpha subunit: J5J86_01190, J5J86_08595; 3-methylcrotonyl-CoA carboxylase beta subunit: J5J86_01200, J5J86_08585.
Step 7: 3-Methylglutaconyl-CoA <=> (S)-3-Hydroxy-3-methylglutaryl-CoA. (S)-3-Hydroxy-3-methylglutaryl-CoA <=> 3-Methylglutaconyl-CoA + H2O (R02085, EC 4.2.1.18). Catalysed by methylglutaconyl-CoA hydratase: J5J86_08590.
Step 8: (S)-3-Hydroxy-3-methylglutaryl-CoA => Acetoacetate. (S)-3-Hydroxy-3-methylglutaryl-CoA <=> Acetyl-CoA + Acetoacetate (R01360, EC 4.1.3.4). Catalysed by hydroxymethylglutaryl-CoA lyase: J5J86_04990, J5J86_08600.

Further reactions:
- L-Leucine <=> 4-Methyl-2-oxopentanoate. L-Leucine + H2O + NAD+ <=> 4-Methyl-2-oxopentanoate + Ammonia + NADH + H+ (R01088, EC 1.4.1.9). Catalysed by leucine dehydrogenase: J5J86_05470.
- (S)-2-Methylbutanoyl-CoA => 2-Methylbut-2-enoyl-CoA. (S)-2-Methylbutanoyl-CoA + Acceptor <=> 2-Methylbut-2-enoyl-CoA + Reduced acceptor (R03172, EC 1.3.8.1, 1.3.8.7). Catalysed by butyryl-CoA dehydrogenase: J5J86_19760; acyl-CoA dehydrogenase: J5J86_01055, J5J86_04910, J5J86_10620, J5J86_20845.
- 2-Methylbut-2-enoyl-CoA => (2S,3S)-3-Hydroxy-2-methylbutanoyl-CoA. (2S,3S)-3-Hydroxy-2-methylbutanoyl-CoA <=> 2-Methylbut-2-enoyl-CoA + H2O (R04204, EC 4.2.1.17). Catalysed by enoyl-CoA hydratase: J5J86_04835, J5J86_20955.
- 2-Methylacetoacetyl-CoA => Propanoyl-CoA + Acetyl-CoA. Propanoyl-CoA + Acetyl-CoA <=> CoA + 2-Methylacetoacetyl-CoA (R00927, EC 2.3.1.16). Catalysed by acetyl-CoA acyltransferase: J5J86_01070, J5J86_13095.
- Acetyl-CoA <=> Acetoacetyl-CoA. 2 Acetyl-CoA <=> CoA + Acetoacetyl-CoA (R00238, EC 2.3.1.16, 2.3.1.9). Catalysed by acetyl-CoA C-acetyltransferase: J5J86_12945, J5J86_13400, J5J86_19755, J5J86_20870; acetyl-CoA acyltransferase: J5J86_01070, J5J86_13095.
- 2-Methylpropanoyl-CoA => 2-Methylprop-2-enoyl-CoA. 2-Methylpropanoyl-CoA + Acceptor <=> 2-Methylprop-2-enoyl-CoA + Reduced acceptor (R02661, EC 1.3.8.1, 1.3.8.7). Catalysed by butyryl-CoA dehydrogenase: J5J86_19760; acyl-CoA dehydrogenase: J5J86_01055, J5J86_04910, J5J86_10620, J5J86_20845.
- 2-Methylprop-2-enoyl-CoA => (S)-3-Hydroxyisobutyryl-CoA. 2-Methylprop-2-enoyl-CoA + H2O <=> (S)-3-Hydroxyisobutyryl-CoA (R04224, EC 4.2.1.17). Catalysed by enoyl-CoA hydratase: J5J86_04835, J5J86_20955.
- (S)-3-Hydroxyisobutyrate <=> (S)-Methylmalonate semialdehyde. (S)-3-Hydroxyisobutyrate + NAD+ <=> (S)-Methylmalonate semialdehyde + NADH + H+ (R05066, EC 1.1.1.31). Catalysed by 3-hydroxyisobutyrate dehydrogenase: J5J86_03140, J5J86_17930, mmsB (J5J86_18730), J5J86_19485, J5J86_22110.
- (S)-Methylmalonate semialdehyde => Methylmalonate. (S)-Methylmalonate semialdehyde + NAD+ + H2O <=> Methylmalonate + NADH + H+ (R03869, EC 1.2.1.3). Catalysed by aldehyde dehydrogenase (NAD+): J5J86_10490, J5J86_17935.
- Methylmalonate => (R)-Methylmalonyl-CoA. Methylmalonate + CoA + ATP <=> (R)-Methylmalonyl-CoA + AMP + Diphosphate (R03383, EC 6.2.1.-). Catalysed by malonyl-CoA/methylmalonyl-CoA synthetase: J5J86_04220.
- 3-Methylcrotonyl-CoA <=> 3-Hydroxyisovaleryl-CoA. 3-Hydroxyisovaleryl-CoA <=> 3-Methylcrotonyl-CoA + H2O (R04137, EC 4.2.1.17). Catalysed by enoyl-CoA hydratase: J5J86_04835, J5J86_20955.
- Acetoacetate <=> Acetoacetyl-CoA. Succinyl-CoA + Acetoacetate <=> Succinate + Acetoacetyl-CoA (R00410, EC 2.8.3.5). Catalysed by 3-oxoacid CoA-transferase subunit A: J5J86_20855; 3-oxoacid CoA-transferase subunit B: J5J86_20860.
- L-Valine <=> 3-Methyl-2-oxobutanoic acid. L-Valine + 2-Oxoglutarate <=> 3-Methyl-2-oxobutanoic acid + L-Glutamate (R01214, EC 2.6.1.42). Catalysed by branched-chain amino acid aminotransferase: J5J86_16020, J5J86_17375.
- L-Valine <=> 3-Methyl-2-oxobutanoic acid. L-Valine + H2O + NAD+ <=> 3-Methyl-2-oxobutanoic acid + Ammonia + NADH + H+ (R01434, EC 1.4.1.9). Catalysed by leucine dehydrogenase: J5J86_05470.
- 2-Methyl-3-oxopropanoate => Propanoyl-CoA. 2-Methyl-3-oxopropanoate + CoA + NAD+ <=> Propanoyl-CoA + CO2 + NADH + H+ (R00922, EC 1.2.1.27). Catalysed by malonate-semialdehyde dehydrogenase (acetylating) / methylmalonate-semialdehyde dehydrogenase: J5J86_11210, J5J86_18720.
- L-Isoleucine <=> (S)-3-Methyl-2-oxopentanoic acid. L-Isoleucine + 2-Oxoglutarate <=> (S)-3-Methyl-2-oxopentanoic acid + L-Glutamate (R02199, EC 2.6.1.42). Catalysed by branched-chain amino acid aminotransferase: J5J86_16020, J5J86_17375.
- L-3-Aminoisobutanoate <=> (S)-Methylmalonate semialdehyde. L-Alanine + (S)-Methylmalonate semialdehyde <=> Pyruvate + L-3-Aminoisobutanoate (R04187, EC 2.6.1.18). Catalysed by beta-alanine--pyruvate transaminase: J5J86_16895, J5J86_19000.

Modules complete in this genome:
- Propanoyl-CoA metabolism, propanoyl-CoA => succinyl-CoA (M00741)
